Dimethylallyl diphosphate biosynthesis in Thiocystis violascens DSM 198

Class: Isoprenoid biosynthesis. Proteins placed by automatic annotation (unreviewed entries).

Sub-pathway: dimethylallyl diphosphate from (2E)-4-hydroxy-3-methylbutenyl diphosphate
Step 1 of 1: 4-hydroxy-3-methylbut-2-enyl diphosphate reductase (EC 1.17.7.4). Genes: ispH (Thivi_4529, I3YH56)
  isopentenyl diphosphate + 2 oxidized [2Fe-2S]-[ferredoxin] + H2O = (2E)-4-hydroxy-3-methylbut-2-enyl diphosphate + 2 reduced [2Fe-2S]-[ferredoxin] + 2 H(+) [RHEA:24488]
  dimethylallyl diphosphate + 2 oxidized [2Fe-2S]-[ferredoxin] + H2O = (2E)-4-hydroxy-3-methylbut-2-enyl diphosphate + 2 reduced [2Fe-2S]-[ferredoxin] + 2 H(+) [RHEA:24825]

Sub-pathway: dimethylallyl diphosphate from isopentenyl diphosphate
Step 1 of 1: isopentenyl-diphosphate Delta-isomerase (EC 5.3.3.2). Genes: idi (Thivi_1991, I3YAD1)
  isopentenyl diphosphate = dimethylallyl diphosphate [RHEA:23284]
